# Negr1
Organism: Rattus norvegicus
Protein name: Neuronal growth regulator 1

Ligands in cell-cell communication lists:
Negr1 (Neuronal growth regulator 1): listed by ConnectomeDB2025; inferred from the human pair; PMID 30956130